UMP biosynthesis via salvage pathway in Oryza meyeriana var. granulata

Class: Pyrimidine metabolism. Proteins placed by automatic annotation (unreviewed entries).

Sub-pathway: UMP from uridine
Step 1 of 1: uridine/cytidine kinase (EC 2.7.1.48). Genes: E2562_037650 (A0A6G1CMR4), E2562_028966 (A0A6G1DPP9), E2562_028520 (A0A6G1DPX2)
  uridine + ATP = UMP + ADP + H(+) [RHEA:16825]
  cytidine + ATP = CMP + ADP + H(+) [RHEA:24674]
Step 1 of 1: uridine/cytidine kinase (EC 2.7.1.48). Genes: E2562_028966 (A0A6G1DNS5), E2562_028520 (A0A6G1DPK5), E2562_019203 (A0A6G1FA41)
  cytidine + ATP = CMP + ADP + H(+) [RHEA:24674]
  uridine + ATP = UMP + ADP + H(+) [RHEA:16825]

Not placed at a step:
Other members. Genes: E2562_007774 (A0A6G1EHS5), E2562_027672 (A0A6G1EQD0)
